Vesicle trafficking > exocytic trafficking > Exocyst complex > component SEC6
Arabidopsis thaliana, MapMan bin assignment (PLAZA 5.0)

Identifier: 22.5.1.4
Parent bin: Vesicle trafficking > exocytic trafficking > Exocyst complex

Genes assigned to this bin (1):
- SEC6 (SEC6)
